Myo-inositol biosynthesis in Salibacterium qingdaonense

Class: Polyol metabolism. Proteins placed by automatic annotation (unreviewed entries).

Other members. Genes: SAMN04488054_102214 (A0A1I4ISQ4)
